Organism: Aspergillus fijiensis CBS 313.89. Proteins placed by automatic annotation (unreviewed entries).

Sub-pathway: UMP from uridine
Step 1 of 1: uridine/cytidine kinase (EC 2.7.1.48). Genes: BO72DRAFT_451601 (A0A8G1RGT9)
  cytidine + ATP = CMP + ADP + H(+) [RHEA:24674]
  uridine + ATP = UMP + ADP + H(+) [RHEA:16825]

Pathway: UMP biosynthesis via salvage pathway (pyrimidine metabolism) in Aspergillus fijiensis CBS 313.89.
